EMBL GEMs Gynuella sunshinyii YC6258, a genome-scale metabolic model of Gynuella sunshinyii YC6258: subsystems with one or two reactions
The model file names no subsystems; reactions are grouped by the subsystem or pathway that their identifiers have in BiGG, VMH, KEGG or MetaCyc, so a group may be only a fragment of its pathway.

- 5-amino-1-(5-phospho-D-ribosyl)imidazole + H2O => 4-Amino-5-hydroxymethyl-2-methylpyrimidine + Glycolaldehyde + 0.5 O2 + Phosphate in the cytosol. 4 amino 5 hydroxymethyl 2 methylpyrimidine synthetase, encoded by WP_044619450.1.
Subsystem: Coenzymes and prosthetic groups

- 5-amino-1-(5-phospho-D-ribosyl)imidazole + CO2 <=> 5-amino-1-(5-phospho-D-ribosyl)imidazole-4-carboxylate + H+ in the cytosol. Phosphoribosylaminoimidazole carboxylase (EC 4.1.1.21), encoded by WP_044615759.1 and WP_044619683.1.
Subsystem: IMP Biosynthesis

- NAD+ + Dihydrolipoamide => H+ + NADH + Lipoamide in the cytosol. Pyruvate dehydrogenase (dihydrolipoamide dehydrogenase) reversible (EC 1.8.1.4), encoded by WP_044617692.1.
- 2-Oxoglutarate + H+ + Lipoamide <=> CO2 + S Succinyldihydrolipoamide in the cytosol. Oxoglutarate dehydrogenase (lipoamide) (EC 1.2.4.2), encoded by WP_044620065.1.
Subsystem: TCA cycle

- D-Glyceraldehyde + H+ + NADPH => Glycerol + NADP+ in the cytosol. Alcohol dehydrogenase  glycerol  NADP (EC 1.1.1.72), encoded by WP_044618213.1 or WP_044618349.1.
Subsystem: Glycerolipid metabolism

- Hydrogen peroxide + Methanol => Formaldehyde + 2 H2O in the cytosol. Peroxidase (multiple substrates) (EC 1.11.1.7), encoded by WP_044618612.1.
- Formaldehyde + H2O + NAD+ => Formate + 2 H+ + NADH in the cytosol. Aldehyde dehydrogenase  formaldehyde  NAD (EC 1.2.1.46), encoded by WP_044618150.1.
Subsystem: Redox Metabolism

- Chorismate + Ammonium => Anthranilate + H+ + H2O + Pyruvate in the cytosol. Anthranilate synthase 2 (EC 4.1.3.27), encoded by WP_044618404.1 and WP_044620228.1.
Subsystem: Phenylalanine, tyrosine and tryptophan biosynthesis

- Adenosine 5'-phosphosulfate + Reduced thioredoxin => AMP + 2 H+ + Sulfite + Oxidized thioredoxin in the cytosol. Adenosine 5'-phosphosulfate reductase; (EC 1.8.4.10), encoded by WP_044617993.1.
- 5 H+ + 3 NADPH + Sulfite => 3 H2O + Hydrogen sulfide + 3 NADP+ in the cytosol. Sulfite reductase (NADPH2) (EC 1.8.1.2), no gene assigned.
Subsystem: Sulfur metabolism

- Betaine aldehyde + H2O + NAD+ => Glycine betaine + 2 H+ + NADH in the cytosol. Betaine-aldehyde dehydrogenase (EC 1.2.1.8), encoded by WP_044616433.1.
- L-Serine => H+ + Pyruvate + Ammonia in the cytosol. SER AL (EC 4.3.1.19), encoded by WP_044616895.1.
Subsystem: Glycine, serine and threonine metabolism

- Betaine aldehyde + H2O + NADP+ => Glycine betaine + 2 H+ + NADPH in the cytosol. Betaine-aldehyde dehydrogenase (EC 1.2.1.8), encoded by WP_044616433.1.
- H2O + Choline sulfate => Choline + H+ + Sulfate in the cytosol. CHOLINE-SULFATASE-RXN (EC 3.1.6.6), encoded by WP_044615660.1.
Subsystem: Alternate Carbon and Nitrogen source, Amines and Polyamines Metabolism

- H2O + Cellobiose => 2 D-Glucose in the cytosol. Beta-glucosidase (EC 3.2.1.74), encoded by WP_044615456.1 or WP_082070756.1.
- H2O + Maltose => 2 D-Glucose in the cytosol. Alpha glucosidase (EC 3.2.1.20), encoded by WP_044616466.1 or WP_044617443.1.
Subsystem: Starch and sucrose metabolism

- H2O + NAD+ + Benzaldehyde => 2 H+ + NADH + Benzoate in the cytosol. Benzaldehyde dehydrogenase (EC 1.2.1.29), encoded by WP_044617929.1.
- H2O + NAD+ + 4-Hydroxybenzaldehyde => 4-Hydroxybenzoate + 2 H+ + NADH in the cytosol. VNDH 2 (EC 1.2.1.64), encoded by WP_044617202.1.
Subsystem: Aromatic Compound degradation

- Phosphate + Cellobiose <=> D-Glucose 1-phosphate + D-Glucose in the cytosol. Cellobiose phosphorylase (EC 2.4.1.20), encoded by WP_044616485.1.
- 124 H2O + Celluose (n=500 repeating units, beta-1,4 glc) => 125 Cellulose (n=4 repeating units) in the extracellular space. Endoglucanase (beta-1,4 glc) (extracellular), encoded by WP_082070750.1.
Subsystem: Cellulose Metabolism

- ATP [cytosol] + H2O [cytosol] + Choline sulfate [periplasm] => ADP [cytosol] + H+ [cytosol] + Phosphate [cytosol] + Choline sulfate [cytosol]. Choline sulfate ABC transporter, no gene assigned.
- ATP [cytosol] + H2O [cytosol] + Urea [periplasm] => ADP [cytosol] + H+ [cytosol] + Phosphate [cytosol] + Urea [cytosol]. Urea transport via ABC system (periplasm), encoded by WP_044617146.1 and WP_044618637.1 and WP_044618638.1 and WP_044618639.1 and WP_044618640.1.
Subsystem: Transport, ABC system

- 4 H+ [cytosol] + 0.5 O2 [cytosol] + Menaquinol 7 [cytosol] => H2O [cytosol] + 4 H+ [extracellular space] + Menaquinone 7 [cytosol]. Menauinol oxidase  72 protons, no gene assigned.
- H+ + NADH + Menaquinone 7 => NAD+ + Menaquinol 7 in the cytosol. NADH dehydrogenase  Menaquinone 7  no proton, encoded by WP_044618549.1.
Subsystem: Membrane bioenergetics

- GTP + 3 H2O => Formate + 2 H+ + Diphosphate + 2 5 Diamino 6 hydroxy 4 5 phosphoribosylamino pyrimidine in the cytosol. GTP cyclohydrolase II, encoded by WP_044616852.1 or WP_044618334.1.
- H+ + H2O + 2 5 Diamino 6 hydroxy 4 5 phosphoribosylamino pyrimidine => 5-Amino-6-(5'-phosphoribosylamino)uracil + Ammonium in the cytosol. Diaminohydroxyphosphoribosylaminopyrimidine deaminase, encoded by WP_044619924.1.
Subsystem: Riboflavin metabolism

- ATP + CoA + Tetradecanoate (n-C14:0) => AMP + Diphosphate + Tetradecanoyl-CoA (n-C14:0CoA) in the cytosol. Fatty acid  CoA ligase  tetradecanoate, encoded by WP_044616059.1 or WP_052829962.1 or WP_052830464.1.
Subsystem: Fatty Acid Degradation

- 2 H+ + Malonyl-[acyl-carrier protein] + NADPH + Palmitoyl-ACP (n-C16:0ACP) => Acyl carrier protein + CO2 + H2O + NADP+ + Cis-octadec-11-enoyl-[acyl-carrier protein] (n-C18:1) in the cytosol. Fatty acid biosynthesis (n-C18:1), no gene assigned.
Subsystem: Fatty acid synthesis

- D-Fructose 1-phosphate <=> Dihydroxyacetone phosphate + D-Glyceraldehyde in the cytosol. D Fructose 1 phosphate D glyceraldehyde 3 phosphate lyase (EC 4.1.2.13), no gene assigned.
- NAD+ + D-Sorbitol => D-Fructose + H+ + NADH in the cytosol. D sorbitol dehydrogenase  D fructose producing (EC 1.1.1.15), encoded by WP_044619435.1.
Subsystem: Fructose and mannose metabolism

- 2 Flavodoxin semi oxidized + NADPH => 2 Flavodoxin reduced + H+ + NADP+ in the cytosol. Flavodoxin reductase (NADPH), encoded by WP_044616527.1 and WP_044616671.1.
Subsystem: Iron uptake and metabolism

- FAD [cytosol] + D-Gluconate [periplasm] <=> FADH2 [cytosol] + 2-Dehydro-D-gluconate [periplasm]. GADktpp (EC 1.1.99.3), no gene assigned.
Subsystem: Glycolysis

- Glycolate + O2 => Glyoxylate + Hydrogen peroxide in the cytosol. Glycolate oxidase (EC 1.1.3.15), encoded by WP_044618100.1.
- Glycine + H2O + O2 => Glyoxylate + Hydrogen peroxide + Ammonium in the cytosol. Glycine oxidase (EC 1.4.3.19, 1.4.3.3), encoded by WP_044616472.1.
Subsystem: Glyoxylate and dicarboxylate metabolism

- (R)-S-Lactoylglutathione <=> Reduced glutathione + Methylglyoxal in the cytosol. Glyoxalase I; Ni-dependent (EC 4.4.1.5), encoded by WP_044615946.1.
Subsystem: Calvin cycle/Pentose phosphate pathway

- 2 Reduced glutathione + Hydrogen peroxide => Oxidized glutathione + 2 H2O in the cytosol. Glutathione peridoxase (EC 1.11.1.9), encoded by WP_044617495.1 or WP_044617812.1.
- ATP + 2 H2O + 5-Oxoproline => ADP + L-Glutamate + H+ + Phosphate in the cytosol. 5-Oxoproline amidohydrolase (ATP-hydrolysing) (ir) (EC 3.5.2.9), encoded by WP_044615490.1.
Subsystem: Glutathione metabolism

- CO2 + H2O <=> H+ + Bicarbonate in the cytosol. HCO3 equilibration reaction (EC 4.2.1.1), encoded by WP_044618258.1 (can also be spontaneous).
Subsystem: Butanoate metabolism

- 2-Hydroxyhepta-2-4-dienedioate <=> 2-Oxohept-3-ene-1,7-dioate in the cytosol. 2-hydroxyhepta-2,4-diene-1,7-dioate isomerase, encoded by WP_044616537.1 or WP_044619361.1.
- H2O + 2-Oxohept-3-ene-1,7-dioate => 2,4-Dihydroxyhept-2-enedioate in the cytosol. 2-oxo-hept-3-ene-1,7-dioate hydratase (EC 4.2.1.-), encoded by WP_044618133.1 or WP_044619358.1 or WP_082070885.1.
Subsystem: Tyrosine metabolism

- L-Glutamate + 3-(Imidazol-4-yl)-2-oxopropyl phosphate => 2-Oxoglutarate + H+ + L-Histidinol phosphate in the cytosol. Histidinol phosphate transaminase (EC 2.6.1.9), encoded by WP_044618452.1.
- O-Succinyl-L-homoserine + Methanethiol => H+ + L-Methionine + Succinate in the cytosol. O succinylhomoserine lyase  methanethiol (EC 4.2.99.9), no gene assigned.
Subsystem: Amino acids and related molecules

- H2O + Laminaribiose => 2 D-Glucose in the cytosol. Laminaribiase, encoded by WP_044615456.1 or WP_082070756.1.
Subsystem: Laminarine Metabolism

- 2-C-methyl-D-erythritol 2,4-cyclodiphosphate + H+ => 1-hydroxy-2-methyl-2-(E)-butenyl 4-diphosphate + H2O in the cytosol. 2C-methyl-D-erythritol 2,4 cyclodiphosphate dehydratase, encoded by WP_044617009.1.
Subsystem: Polyprenyl Metabolism

- CoA + NAD+ + Propanal <=> H+ + NADH + Propanoyl-CoA in the cytosol. Methylmalonate-semialdehyde dehydrogenase (propanol) (EC 1.2.1.87), no gene assigned.
Subsystem: 1 2 Propanediol Catabolism

- CoA + Malonate semialdehyde + NAD+ => Acetyl-CoA + CO2 + NADH in the cytosol. Methylmalonate-semialdehyde dehydrogenase (malonic semialdehyde) (EC 1.2.1.27), encoded by WP_044619136.1.
Subsystem: Inositol Metabolism

- H+ + Ammonia <=> Ammonium in the cytosol. Ammomnium proton dissociation, spontaneous (no gene).
Subsystem: Other

- ATP + H2O => ADP + H+ + Phosphate in the cytosol. Nucleoside-triphosphatase (ATP) (EC 3.6.4.9), encoded by WP_044618260.1 or WP_044619180.1 or WP_044619673.1 or WP_082070866.1.
- ATP + H2O => ADP + H+ + Phosphate in the cytosol. ATP maintenance requirement (EC 3.6.1.15, 3.6.1.3, 3.6.1.5), spontaneous (no gene).
Subsystem: Biomass and maintenance functions

- Nitrate + Reduced thioredoxin => H2O + Nitrite + Oxidized thioredoxin in the cytosol. NTRARz, encoded by WP_044618117.1.
Subsystem: Nitrite metabolism

- H+ + Pyruvate + Lipoamide => CO2 + S-Acetyldihydrolipoamide in the cytosol. Pyruvate dehydrogenase (lipoamide) (EC 1.2.4.1), encoded by WP_044617371.1.
- CoA + S-Acetyldihydrolipoamide <=> Acetyl-CoA + Dihydrolipoamide in the cytosol. Pyruvate dehydrogenase (dihydrolipoamide) reversible (EC 2.3.1.12), no gene assigned.
Subsystem: Gluconeogenesis

- ATP + Bicarbonate + Propanoyl-CoA => ADP + H+ + (S)-Methylmalonyl-CoA + Phosphate in the cytosol. Propionyl-CoA carboxylase (EC 6.4.1.3), no gene assigned.
Subsystem: Propanoate metabolism

- ATP + Diphosphate => ADP + Inorganic triphosphate in the cytosol. Polyphosphate kinase, encoded by WP_044619390.1.
Subsystem: Respiration

- 399 H2O + Pullulan (n=1200 repeat units, alpha-1,4 and alph-1,6 bounds) => 400 Maltotriose in the extracellular space. Pullulane hydrolysis by alpha-1,6 pullulanase and ?, encoded by WP_044618777.1.
Subsystem: Starch metabolism

- H2O + Raffinose => D-Fructose + Melibiose in the periplasm. Raffinose hydrolase (EC 3.2.1.26), no gene assigned.
Subsystem: Alternate Carbon source

- Phosphoenolpyruvate [cytosol] + D-Sorbitol [extracellular space] => Pyruvate [cytosol] + D-Sorbitol 6-phosphate [cytosol]. D-sorbitol transport via PEP:Pyr PTS, no gene assigned.
Subsystem: PEP-dependent transporter

- H+ [extracellular space] + D-Sorbitol [extracellular space] => H+ [cytosol] + D-Sorbitol [cytosol]. D sorbitol transport in via proton symport, encoded by WP_082070845.1.
Subsystem: Secondary transporters

- D-Fructose 6-phosphate + UDPglucose => H+ + Sucrose 6-phosphate + UDP in the cytosol. Sucrose phosphate synthase (EC 2.4.1.14), encoded by WP_044617617.1.
Subsystem: Glycogen and sucrose metabolism

- Pyruvate + L-Serine <=> L-Alanine + Hydroxypyruvate in the cytosol. Serine-pyruvate aminotransferase (EC 2.6.1.51), encoded by WP_044616125.1.
Subsystem: Alanine, aspartate and glutamate metabolism

- H+ + NADPH + Succinyl-CoA <=> CoA + NADP+ + Succinic semialdehyde in the cytosol. Succinyl-coA reductase (NADPH) (EC 1.2.1.76), encoded by WP_044615448.1.
Subsystem: Oxidoreduction of electron transfer metabolites

- ATP [cytosol] + H2O [cytosol] + Succinate [extracellular space] => ADP [cytosol] + H+ [cytosol] + Phosphate [cytosol] + Succinate [cytosol]. Succinate transport via ABC system, encoded by WP_044618153.1.
Subsystem: SUCC transport

- Succinate [cytosol] + Fumarate [extracellular space] <=> Fumarate [cytosol] + Succinate [extracellular space]. Succinate:fumarate antiporter, encoded by WP_044616034.1.
Subsystem: FUM transport

- DTDP-L-rhamnose + NADP+ <=> DTDP-4-dehydro-6-deoxy-L-mannose + H+ + NADPH in the cytosol. DTDP-4-dehydrorhamnose reductase (EC 1.1.1.133), encoded by WP_044618441.1.
Subsystem: Lipopolysaccharide biosynthesis

- Hydrogen peroxide + Reduced thioredoxin => 2 H2O + Oxidized thioredoxin in the cytosol. Hydrogen peroxide reductase (thioredoxin) (EC 1.11.1.16), encoded by WP_044617495.1 or (WP_044615624.1 and WP_044618590.1) or (WP_044616443.1 and WP_082070596.1) or (WP_044618590.1 and WP_044619823.1).
Subsystem: Cofactor and Prosthetic Group Metabolism

- 2-Oxoglutarate + L-Tryptophan <=> L-Glutamate + Indolepyruvate in the cytosol. Tryptophan transaminase (EC 2.6.1.27), encoded by WP_044618486.1 or WP_044619277.1.
Subsystem: Tryptophan metabolism

- 2 H+ + H2O + Urea => CO2 + 2 Ammonium in the cytosol. Urease (EC 3.5.1.5), encoded by (WP_044618633.1 and WP_044618634.1 and WP_044618635.1) or (WP_044618630.1 and WP_044618631.1 and WP_044618632.1 and WP_044618633.1 and WP_044618634.1 and WP_044618635.1 and WP_082070833.1).
Subsystem: UREA CYCLE